Protein biosynthesis > organelle machinery > mitochondrial ribosome > large ribosomal subunit proteome > component mtRPL27
Cardamine hirsuta, MapMan bin assignment (PLAZA 5.0)

Identifier: 17.7.1.1.24
Parent bin: Protein biosynthesis > organelle machinery > mitochondrial ribosome > large ribosomal subunit proteome

Genes assigned to this bin (1):
- CARHR198090
